ricinoleate biosynthesis

Organism: Zea mays Tzi8
Source: MaizeGDB_E2P2_Tzi8 E2P2 pathway table (computationally predicted pathway/genome database)
The source copy stores no step order; order and directions below are inferred from shared metabolites.

Reactions in order:
1. a 1-acyl,2-oleoyl-sn-glycerol + CDP-choline => a 1-acyl-2-oleoyl-sn-glycero-3-phosphocholine + CMP + H+ (EC 2.7.8.2; RXN-19426)
   enzyme: diacylglycerol cholinephosphotransferase, encoded by Zm00042ab239860, Zm00042ab289390, Zm00042ab291590, Zm00042ab404350
2. ricinoleoyl-CoA + a 1-acyl-2-lyso-sn-glycero-3-phosphocholine <=> a 1-acyl-2-ricinoleoyl-sn-glycero-3-phosphocholine + coenzyme A (EC 2.3.1.23; RXN-19425)
   enzyme: 1-acylglycerophosphocholine O-acyltransferase, encoded by Zm00042ab261250, Zm00042ab269590, Zm00042ab380460, Zm00042ab454080

Genes (8): Zm00042ab239860, Zm00042ab289390, Zm00042ab291590, Zm00042ab404350, Zm00042ab261250, Zm00042ab269590, Zm00042ab380460, Zm00042ab454080

Identifier: PWY-7618
Pathway class: Hydroxylated Fatty Acid Biosynthesis; Unsaturated Fatty Acid Biosynthesis
Linked pathways: oleoyl-CoA -> oleate biosynthesis I (plants)
Evidence in the reference record: experimental
References: PMID 7624314

Summary (from the reference record of this pathway):
General Background Plants contain significant amounts of hydroxy fatty acids in their sphingolipids. Ricinoleate occurs throughout the plant kingdom and is common in some species in particular. Castor oil extracted from Ricinus communis contains almost 90% ricinoleate. Ricinoleate is produced in large scale and used to produce sebacate, which is used in the production of some types of nylon and for production of high temperature greases for jet engines. About This Pathway The seeds of Arabidopsis [PMID 11171267] and Ricinus [PMID 16661734] accumulate the hydroxylated fatty acid ricinoleate. The key enzyme in ricinoleate biosynthesis is EC 1.14.18.4, phosphatidylcholine 12-monooxygenase [PMID 9680976]. The enzyme was originally characterized from Ricinus communis (castor bean). It is only expressed in developing seeds [PMID 17672910, 22319559] and s very similar to membrane-bound desaturases [PMID 7624314]. The in vivo substrate for the enzyme is 1-acyl-2-oleoyl-sn-glycero-3-phosphocholine [PMID 8784737]. Although enzymes that liberate free fatty acids from their lipid and CoA derivatives exist in the cell, free fatty acids are considered toxic and therefore are very rare inside the cell (Ed Cahoon 2013, personal communication).
